EMBL GEMs Mangrovimonas yunxiaonensis LY01: Purine and Pyrimidine Biosynthesis
Organism: Mangrovimonas yunxiaonensis LY01
22 reactions and 20 genes.
The model file names no subsystems; reactions are grouped by the subsystem or pathway that their identifiers have in BiGG, VMH, KEGG or MetaCyc, so a group may be only a fragment of its pathway.

reaction | equation | compartment | EC | gene rule | PMID
Adenylosuccinate synthase | L-Aspartate + GTP + IMP -> N6-(1,2-Dicarboxyethyl)-AMP + GDP + 2 H+ + Phosphate | cytosol | 6.3.4.4 | WP_036122038.1 | -
Adenylsuccinate lyase | N6-(1,2-Dicarboxyethyl)-AMP <-> AMP + Fumarate | cytosol | 4.3.2.2 | WP_036117977.1 | -
Adenylosuccinate lyase | (S)-2-[5-Amino-1-(5-phospho-D-ribosyl)imidazole-4-carboxamido]succinate <-> 5-Amino-1-(5-Phospho-D-ribosyl)imidazole-4-carboxamide + Fumarate | cytosol | 4.3.2.2 | WP_036117977.1 | -
Phosphoribosylaminoimidazolecarboxamide formyltransferase | 10-Formyltetrahydrofolate + 5-Amino-1-(5-Phospho-D-ribosyl)imidazole-4-carboxamide <-> 5-Formamido-1-(5-phospho-D-ribosyl)imidazole-4-carboxamide + 5,6,7,8-Tetrahydrofolate | cytosol | 2.1.2.3 | WP_036118848.1 | -
IMP cyclohydrolase | H2O + IMP <-> 5-Formamido-1-(5-phospho-D-ribosyl)imidazole-4-carboxamide | cytosol | 3.5.4.10 | WP_036118848.1 | -
Phosphoribosylglycinamide formyltransferase | 10-Formyltetrahydrofolate + N1-(5-Phospho-D-ribosyl)glycinamide <-> N2-Formyl-N1-(5-phospho-D-ribosyl)glycinamide + H+ + 5,6,7,8-Tetrahydrofolate | cytosol | 2.1.2.2 | WP_036120407.1 | -
Phosphoribosylformylglycinamidine synthase | ATP + N2-Formyl-N1-(5-phospho-D-ribosyl)glycinamide + L-Glutamine + H2O -> ADP + 2-(Formamido)-N1-(5-phospho-D-ribosyl)acetamidine + L-Glutamate + H+ + Phosphate | cytosol | 6.3.5.3 | WP_036118089.1 | -
Phosphoribosylaminoimidazole synthase | ATP + 2-(Formamido)-N1-(5-phospho-D-ribosyl)acetamidine -> ADP + 5-amino-1-(5-phospho-D-ribosyl)imidazole + 2 H+ + Phosphate | cytosol | 6.3.3.1 | WP_036120118.1 or WP_036122057.1 | -
Aspartate carbamoyltransferase | L-Aspartate + Carbamoyl phosphate -> N-Carbamoyl-L-aspartate + H+ + Phosphate | cytosol | 2.1.3.2 | WP_036117568.1 | -
Dihydroorotase | (S)-Dihydroorotate + H2O <-> N-Carbamoyl-L-aspartate + H+ | cytosol | 3.5.2.3 | WP_036120939.1 or WP_036123556.1 | -
CTP synthase (glutamine) | ATP + L-Glutamine + H2O + UTP -> ADP + CTP + L-Glutamate + 2 H+ + Phosphate | cytosol | 6.3.4.2 | WP_036122394.1 | -
Dihydoorotic acid dehydrogenase (quinone8) | (S)-Dihydroorotate + Ubiquinone-8 -> Orotate + Ubiquinol-8 | cytosol | - | WP_036122582.1 | -
Orotate phosphoribosyltransferase | Orotidine 5'-phosphate + Diphosphate <-> Orotate + 5-Phospho-alpha-D-ribose 1-diphosphate | cytosol | 2.4.2.10 | WP_036122191.1 | -
Glutamine phosphoribosyldiphosphate amidotransferase | L-Glutamine + H2O + 5-Phospho-alpha-D-ribose 1-diphosphate -> L-Glutamate + Diphosphate + 5-Phospho-beta-D-ribosylamine | cytosol | 2.4.2.14 | WP_036120387.1 | -
Phosphoribosylglycinamide synthase | ATP + Glycine + 5-Phospho-beta-D-ribosylamine <-> ADP + N1-(5-Phospho-D-ribosyl)glycinamide + H+ + Phosphate | cytosol | 6.3.4.13 | WP_036120118.1 | -
Dihydroorotic acid (menaquinone-8) | (S)-Dihydroorotate + Menaquinone 8 -> Menaquinol 8 + Orotate | cytosol | - | WP_036122582.1 | -
IMP dehydrogenase | H2O + IMP + Nicotinamide adenine dinucleotide -> H+ + Nicotinamide adenine dinucleotide - reduced + Xanthosine 5'-phosphate | cytosol | 1.1.1.205 | WP_036119778.1 or WP_036122599.1 | -
GMP synthase | ATP + Ammonium + Xanthosine 5'-phosphate -> AMP + GMP + 2 H+ + Diphosphate | cytosol | 6.3.5.2 | WP_036122381.1 | -
Guanylate kinase  GMPdATP | DATP + GMP <-> DADP + GDP | cytosol | 2.7.4.8 | WP_036120516.1 | -
GMP synthase | ATP + L-Glutamine + H2O + Xanthosine 5'-phosphate -> AMP + L-Glutamate + GMP + 2 H+ + Diphosphate | cytosol | 6.3.5.2 | WP_036122381.1 | -
Orotidine-5'-phosphate decarboxylase | H+ + Orotidine 5'-phosphate -> CO2 + UMP | cytosol | 4.1.1.23 | WP_036122079.1 | -
Phosphoribosylaminoimidazolesuccinocarboxamide synthase | 5-amino-1-(5-phospho-D-ribosyl)imidazole-4-carboxylate + L-Aspartate + ATP -> (S)-2-[5-Amino-1-(5-phospho-D-ribosyl)imidazole-4-carboxamido]succinate + ADP + H+ + Phosphate | cytosol | 6.3.2.6 | WP_036122804.1 | -

Genes: WP_036117977.1, WP_036122038.1, WP_036118848.1, WP_036117568.1, WP_036122394.1, WP_036122582.1, WP_036120939.1, WP_036123556.1, WP_036120407.1, WP_036120516.1, WP_036120387.1, WP_036122381.1, WP_036119778.1, WP_036122599.1, WP_036122079.1, WP_036122191.1, WP_036120118.1, WP_036122057.1, WP_036122804.1, WP_036118089.1